Ectoine biosynthesis in Salibacterium salarium

Class: Amine and polyamine biosynthesis. Proteins placed by automatic annotation (unreviewed entries).

Sub-pathway: L-ectoine from L-aspartate 4-semialdehyde
Step 1 of 3: diaminobutyrate--2-oxoglutarate transaminase (EC 2.6.1.76). Genes: ectB (D7Z54_15430, A0A3R9RCW3), ectB (D7Z54_19495, A0A428MZP8)
  L-2,4-diaminobutanoate + 2-oxoglutarate = L-aspartate 4-semialdehyde + L-glutamate [RHEA:11160]
Step 2 of 3: diaminobutyrate acetyltransferase (EC 2.3.1.178). Genes: ectA (D7Z54_19490, A0A3R9QRB7), ectA (D7Z54_15435, A0A428N278)
  L-2,4-diaminobutanoate + acetyl-CoA = (2S)-4-acetamido-2-aminobutanoate + CoA + H(+) [RHEA:16901]
Step 3 of 3: ectoine synthase (EC 4.2.1.108). Genes: ectC (D7Z54_15425, A0A3R9P6W7), ectC (D7Z54_19500, A0A428MZP1)
  (2S)-4-acetamido-2-aminobutanoate = L-ectoine + H2O [RHEA:17281]
